# Steroid degradation - Brevibacillus agri
KEGG pathway bagr00984
Organism: Brevibacillus agri (Prokaryotes > Bacteria > Bacilli > Brevibacillus)
Derived from the reference map by orthology, which does not show that the pathway is active here.
Only part of this genome's gene assignments is listed here.
Class: Metabolism > Xenobiotics biodegradation and metabolism

Reactions
* 3-[(3aS,4S,5R,7aS)-5-Hydroxy-7a-methyl-1-oxooctahydro-1H-inden-4-yl]-3-oxopropanoyl-CoA => Acetyl-CoA + (3aS,4S,5R,7aS)-5-Hydroxy-7a-methyl-1-oxooctahydro-1H-indene-4-carboxyl-CoA. 3-[(3aS,4S,5R,7aS)-5-Hydroxy-7a-methyl-1-oxooctahydro-1H-inden-4-yl]-3-oxopropanoyl-CoA + CoA <=> (3aS,4S,5R,7aS)-5-Hydroxy-7a-methyl-1-oxooctahydro-1H-indene-4-carboxyl-CoA + Acetyl-CoA (R13479, EC 2.3.1.16). Catalysed by acetyl-CoA acyltransferase: BA6348_07000.
* 9-Carboxy-6-methyl-3,7-dioxononanoyl-CoA => Acetyl-CoA + 7-Carboxy-4-methyl-5-oxoheptanoyl-CoA. 9-Carboxy-6-methyl-3,7-dioxononanoyl-CoA + CoA <=> 7-Carboxy-4-methyl-5-oxoheptanoyl-CoA + Acetyl-CoA (R13483, EC 2.3.1.16). Catalysed by acetyl-CoA acyltransferase: BA6348_07000.
* 3,24-Dioxocholest-4-en-26-oyl-CoA => Propanoyl-CoA + 3-Oxochol-4-en-24-oyl-CoA. 3,24-Dioxocholest-4-en-26-oyl-CoA + CoA <=> 3-Oxochol-4-en-24-oyl-CoA + Propanoyl-CoA (R13467, EC 2.3.1.16). Catalysed by acetyl-CoA acyltransferase: BA6348_07000.
* 3,22-Dioxochol-4-en-24-oyl-CoA => Acetyl-CoA + 3-Oxopregnene-20-carboxyl-CoA. 3,22-Dioxochol-4-en-24-oyl-CoA + CoA <=> 3-Oxopregnene-20-carboxyl-CoA + Acetyl-CoA (R13471, EC 2.3.1.16). Catalysed by acetyl-CoA acyltransferase: BA6348_07000.
